Viral life cycle - HIV-1 - Arthrobacter zhaoxinii
KEGG pathway azx03250
Organism: Arthrobacter zhaoxinii (Prokaryotes > Bacteria > Actinomycetota > Arthrobacter)
The steps and any description are KEGG's general ones. This genome's genes are matched to them by orthology.
Class: Genetic Information Processing > Information processing in viruses

Genes
  N2K95_00070: peptidylprolyl isomerase [K03767; EC 5.2.1.8]
